Lipopolysaccharide biosynthesis in Bradyrhizobium lablabi

Class: Bacterial outer membrane biogenesis. Proteins placed by automatic annotation (unreviewed entries).

Member: 3-deoxy-8-phosphooctulonate synthase (EC 2.5.1.55). Genes: kdsA (CQ14_25425, A0A0R3MD39), kdsA (SAMN05444159_7361, A0A1M7F2G2)
  D-arabinose 5-phosphate + phosphoenolpyruvate + H2O = 3-deoxy-alpha-D-manno-2-octulosonate-8-phosphate + phosphate [RHEA:14053]
